Thiamine diphosphate biosynthesis in Lactobacillus porci

Class: Cofactor biosynthesis. Proteins placed by automatic annotation (unreviewed entries).

Member: tRNA uracil 4-sulfurtransferase (EC 2.8.1.4). Genes: thiI (FYJ62_01400, A0A6A8M9G4)
  [ThiI sulfur-carrier protein]-S-sulfanyl-L-cysteine + a uridine in tRNA + 2 reduced [2Fe-2S]-[ferredoxin] + ATP + H(+) = [ThiI sulfur-carrier protein]-L-cysteine + a 4-thiouridine in tRNA + 2 oxidized [2Fe-2S]-[ferredoxin] + AMP + diphosphate [RHEA:24176]
  [ThiS sulfur-carrier protein]-C-terminal Gly-Gly-AMP + S-sulfanyl-L-cysteinyl-[cysteine desulfurase] + AH2 = [ThiS sulfur-carrier protein]-C-terminal-Gly-aminoethanethioate + L-cysteinyl-[cysteine desulfurase] + A + AMP + 2 H(+) [RHEA:43340]
